A KEGG organism pathway
Organism: Fibrobacter succinogenes (Prokaryotes > Bacteria > Fibrobacterota > Fibrobacter)
The steps and any description are KEGG's general ones. This genome's genes are matched to them by orthology.

Reaction sequence 1:
(1) D-Glucose 1-phosphate => dTDP-glucose. dTTP + D-Glucose 1-phosphate <=> Diphosphate + dTDP-glucose (R02328, EC 2.7.7.24). Catalysed by glucose-1-phosphate thymidylyltransferase: FSU_0453, rfbA (FSU_1220).
(2) dTDP-glucose => dTDP-4-oxo-6-deoxy-D-glucose. dTDP-glucose <=> dTDP-4-oxo-6-deoxy-D-glucose + H2O (R06513, EC 4.2.1.46). Catalysed by dTDP-glucose 4,6-dehydratase: rfbB (FSU_1219), FSU_1436.
(3) dTDP-4-oxo-6-deoxy-D-glucose <=> dTDP-4-dehydro-beta-L-rhamnose (R06514, EC 5.1.3.13). Catalysed by dTDP-4-dehydrorhamnose 3,5-epimerase: rfbC (FSU_1218).
(4) dTDP-4-dehydro-beta-L-rhamnose => dTDP-L-rhamnose. dTDP-L-rhamnose + NADP+ <=> dTDP-4-dehydro-beta-L-rhamnose + NADPH + H+ (R02777, EC 1.1.1.133). Catalysed by dTDP-4-dehydrorhamnose reductase: FSU_2491, rfbD (FSU_2869), FSU_3250.

Further reactions:
- 1D-myo-Inositol 3-phosphate => myo-Inositol. 1D-myo-Inositol 3-phosphate + H2O <=> myo-Inositol + Orthophosphate (R01187, EC 3.1.3.25). Catalysed by myo-inositol-1(or 4)-monophosphatase: suhB (FSU_0056).

Compounds on the reference map, across all species:
D-Glucose; D-Glucose 6-phosphate; D-Glucose 1-phosphate; myo-Inositol; Streptomycin; dTDP-4-dehydro-beta-L-rhamnose; 2,4,6/3,5-Pentahydroxycyclohexanone; dTDP-glucose; Streptidine 6-phosphate; Streptomycin 6-phosphate; 1-Amino-1-deoxy-scyllo-inositol; Dihydrostreptomycin 6-phosphate; 1-Amino-1-deoxy-scyllo-inositol 4-phosphate; 1-Guanidino-1-deoxy-scyllo-inositol 4-phosphate; 1D-1-Guanidino-3-amino-1,3-dideoxy-scyllo-inositol; dTDP-L-rhamnose; dTDP-L-dihydrostreptose; 1D-myo-Inositol 3-phosphate; 1-Guanidino-1-deoxy-scyllo-inositol; 1D-1-Guanidino-1-deoxy-3-dehydro-scyllo-inositol; O-(1->4)-alpha-L-Dihydrostreptosyl-streptidine 6-phosphate; NDP-N-methyl-L-glucosamine; N1-Amidinostreptamine 6-phosphate; dTDP-4-oxo-6-deoxy-D-glucose

This pathway is Streptomycin biosynthesis - Fibrobacter succinogenes.
KEGG pathway fsc00521
Class: Metabolism > Biosynthesis of other secondary metabolites

Streptomycin is an aminocyclitol-aminoglycoside antibiotic produced by Streptomyces griseus. Streptomycin consists of aminocyclitol (streptidine), 6-deoxyhexose (streptose), and N-methyl-L-glucosamine moieties, which are formed by independent biosynthetic pathways. All of the moieties are derived from D-glucose. The streptidine moiety is synthesized via myo-inositol, which is then oxidized at C-1 and transaminated to give scyllo-inosamine. After phosphorylation, the compound is transamidinated by arginine. The same procedure is repeated at the C-3 position. The streptose moiety is made from D-glucose via a dTDP-glucose pathway. The exact biosynthetic route for the N-methyl-L-glucosamine moiety is unknown, though the biosynthetic gene cluster have been proposed.

Modules complete in this genome:
- dTDP-L-Rha biosynthesis, Glc-1P => dTDP-L-Rha (M00793)

Drugs:
- Streptomycin (INN)

Related pathways:
- Polyketide sugar unit biosynthesis
